MapMan bin: Protein homeostasis > proteolysis > protease inhibitor activities > PR6 protease inhibitor
Species: Actinidia chinensis
Database: MapMan bin assignment (PLAZA 5.0)
Identifier: 19.4.6.4
Parent bin: Protein homeostasis > proteolysis > protease inhibitor activities

Genes assigned to this bin (4):
- Actinidia05460
- Actinidia05828
- Actinidia08436
- Actinidia08437
